Adenosylcobalamin biosynthesis in Sinorhizobium terangae

Class: Cofactor biosynthesis. Proteins placed by automatic annotation (unreviewed entries).

Sub-pathway: cob(II)yrinate a,c-diamide from precorrin-2 (aerobic route)
Step 9 of 10: hydrogenobyrinic acid a,c-diamide synthase (glutamine-hydrolyzing) (EC 6.3.5.9). Genes: cobB (GHK62_15955, A0A6N7LG77)
  hydrogenobyrinate + 2 L-glutamine + 2 ATP + 2 H2O = hydrogenobyrinate a,c-diamide + 2 L-glutamate + 2 ADP + 2 phosphate + 2 H(+) [RHEA:12544]

Sub-pathway: adenosylcobalamin from cob(II)yrinate a,c-diamide
Step 2 of 7: corrinoid adenosyltransferase (EC 2.5.1.17). Genes: cobO (GHK62_15935, A0A6N7LHH4), GHK62_24270 (A0A6N7LIX8)
  2 cob(II)yrinate a,c diamide + reduced [electron-transfer flavoprotein] + 2 ATP = 2 adenosylcob(III)yrinate a,c-diamide + 2 triphosphate + oxidized [electron-transfer flavoprotein] + 3 H(+) [RHEA:11528]
  2 cob(II)alamin + reduced [electron-transfer flavoprotein] + 2 ATP = 2 adenosylcob(III)alamin + 2 triphosphate + oxidized [electron-transfer flavoprotein] + 3 H(+) [RHEA:28671]
Step 5 of 7: adenosylcobinamide-phosphate guanylyltransferase (EC 2.7.7.62); adenosylcobinamide kinase (EC 2.7.1.156). Genes: cobU (GHK62_15920, A0A6N7LEB9)
  adenosylcob(III)inamide phosphate + GTP + H(+) = adenosylcob(III)inamide-GDP + diphosphate [RHEA:22712]
  adenosylcob(III)inamide + ATP = adenosylcob(III)inamide phosphate + ADP + H(+) [RHEA:15769]
  adenosylcob(III)inamide + GTP = adenosylcob(III)inamide phosphate + GDP + H(+) [RHEA:15765]
Step 7 of 7: adenosylcobinamide-GDP ribazoletransferase (EC 2.7.8.26). Genes: cobS (GHK62_20890, A0A6N7LJX6)
  alpha-ribazole 5'-phosphate + adenosylcob(III)inamide-GDP = adenosylcob(III)alamin 5'-phosphate + GMP + H(+) [RHEA:23560]
  alpha-ribazole + adenosylcob(III)inamide-GDP = adenosylcob(III)alamin + GMP + H(+) [RHEA:16049]

Not placed at a step:
Member: threonine-phosphate decarboxylase (EC 4.1.1.81). Genes: GHK62_15960 (A0A6N7LG61)
  O-phospho-L-threonine + H(+) = (R)-1-aminopropan-2-yl phosphate + CO2 [RHEA:11492]
Other members. Genes: GHK62_03735 (A0A6N7L7T6), cobM (GHK62_03725, A0A6N7L7X6), cbiE (GHK62_03730, A0A6N7L858), GHK62_03750 (A0A6N7L8I2), GHK62_03745 (A0A6N7LAH0), GHK62_03740 (A0A6N7LAX5), cobD (GHK62_15965, A0A6N7LFZ2), cobQ (GHK62_15910, A0A6N7LG53)
